Guanine degradation in Arminella tubonensis

Class: Purine metabolism. Proteins placed by automatic annotation (unreviewed entries).

Sub-pathway: xanthine from guanine
Step 1 of 1: guanine deaminase (EC 3.5.4.3). Genes: guaD (CPY51_13575, A0A2W4EIP1), guaD (CPY51_10860, A0A2W4EL41)
  guanine + H2O + H(+) = xanthine + NH4(+) [RHEA:14665]
